Organism: Bifidobacterium simiarum. Proteins placed by automatic annotation (unreviewed entries).

Sub-pathway: GMP from XMP (L-Gln route)
Step 1 of 1: GMP synthase (glutamine-hydrolyzing) (EC 6.3.5.2). Genes: guaA (CSQ87_07440, A0A2M9HE19)
  XMP + L-glutamine + ATP + H2O = GMP + L-glutamate + AMP + diphosphate + 2 H(+) [RHEA:11680]

Pathway: GMP biosynthesis (purine metabolism) in Bifidobacterium simiarum.
